A KEGG organism pathway
Organism: Phaethon lepturus (White-tailed tropicbird) (Eukaryotes > Animals > Birds > other Neoaves)
Derived from the reference map by orthology, which does not show that the pathway is active here.

Interactions and regulation (reference wiring, genes placed by orthology)
- CLDN12 group (CLDN12, CLDN18, CLDN11, CLDN16, CLDN2, CLDN14, CLDN23, CLDN10, CLDN34, CLDN20, CLDN1, 104620519 [CLDN], 104620520 [CLDN], 104626142 [CLDN], 104626233 [CLDN], 104626234 [CLDN], 104617827 [CLDN], 104624538 [CLDN]) binds CLDN12 group.
- NECTIN3 binds 104621389 [NECTIN1].
- 104622677 [CD80] activates CD28, CTLA4 and CD274.
- CD86 activates CD28 and CTLA4.
- 104614407 [ICOSLG] activates 104613896 [ICOS], CD28 and CTLA4.
- VSIR activates IGSF11.
- CD274 activates 104622677 [CD80].
- JAM2 binds JAM2 and JAM3.
- JAM3 binds JAM2 and JAM3.
- CDH5 binds CDH5.
- JAM3 binds ITGB2.
- CDH2 activates CDH2.
- NCAM1/104617609 [NCAM] binds NCAM1/104617609 [NCAM].
- NFASC binds 104627111 [CNTN1].
- CNTN2 binds CNTN2.
- 104621389 [NECTIN1] activates 104621389 [NECTIN1].
- CD274 activates PDCD1.
- CD40 binds CD40LG.
- PECAM1 binds PECAM1.
- XG/CD99 binds XG/CD99.
- ITGB1 activates VCAM1.
- VCAM1 binds ITGA4.
- JAM2 binds the complex of ITGB1 + ITGA4.
- The complex of ITGB1 + ITGA4 activates VCAM1.
- LRRC4C activates NTNG1.
- MPZ binds MPZ.
- CDH2 binds CDH2.
- PDCD1LG2 activates PDCD1.
- CD40LG activates CD40.
- CD28 activates 104622677 [CD80].
- JAM3 binds ITGB2.
- MADCAM1 binds ITGA4.
- PTPRS binds SLITRK1 group (SLITRK1, SLITRK2, SLITRK4, SLITRK5, SLITRK6).
- ITGB2 activates CD226.
- PECAM1 activates PECAM1.
- 104627111 [CNTN1] activates NRCAM.
- NCAM1/104617609 [NCAM] activates NCAM1/104617609 [NCAM].
- CADM3 binds CADM3.
- NFASC binds 104627111 [CNTN1].
- CNTN2 binds CNTN2.
- CNTN2 binds CNTN2.
- 104626243 [CDH4] activates 104626243 [CDH4].

Genes
- CD2 (104620946): T-cell surface antigen CD2 [K06449]
- VSIR (104625836): platelet receptor Gi24 [K23268]
- IGSF11 (104627953): immunoglobulin superfamily member 11 [K06791]
- 104622677: T-lymphocyte activation antigen CD80-like [K05412]
- CD274 (104625718): programmed cell death 1 ligand 1 [K06745]
- CD28 (104616963): T-cell-specific surface glycoprotein CD28 [K06470]
- CD86 (104616082): T-lymphocyte activation antigen CD86 [K05413]
- CTLA4 (104627171): cytotoxic T-lymphocyte protein 4 [K06538]
- 104614407: ICOS ligand-like [K06710]
- 104613896: inducible T-cell costimulator-like [K06713]
- 104615388: T-cell surface glycoprotein CD4-like [K06454]
- CD8A (104615659): T-cell surface glycoprotein CD8 alpha chain [K06458]
- CD8B (104619907): T-cell surface glycoprotein CD8 beta chain [K06459]
- PDCD1LG2 (104625717): programmed cell death 1 ligand 2 [K06708]
- CD276 (104625542): CD276 antigen [K06746]
- 104627739: LOW QUALITY PROTEIN: V-set domain-containing T-cell activation inhibitor 1-like [K06747]
- PDCD1 (104627975): programmed cell death protein 1 [K06744]
- CD40 (104619590): tumor necrosis factor receptor superfamily member 5 [K03160]
- CD40LG (104626730): CD40 ligand [K03161]
- ALCAM (104628138): CD166 antigen [K06547]
- CD226 (104617859): LOW QUALITY PROTEIN: CD226 antigen [K06567]
- ITGB2 (104620348): LOW QUALITY PROTEIN: integrin beta-2 [K06464]
- PTPRC (104623275): receptor-type tyrosine-protein phosphatase C [K06478; EC 3.1.3.48]
- NECTIN3 (104621527): nectin-3 isoform X1 [K06592]
- CLDN12 (104628614): claudin-12 [K06087]
- CLDN18 (104620282): claudin-18 isoform X1 [K06087]
- 104620519: claudin-22-like [K06087]
- 104620520: claudin-22-like [K06087]
- 104626142: claudin-16-like [K06087]
- 104626233: claudin-8-like [K06087]
- 104626234: claudin-8-like [K06087]
- CLDN11 (104626603): claudin-11 [K06087]
- CLDN16 (104626935): claudin-16 [K06087]
- 104617827: claudin-19-like [K06087]
- CLDN2 (104627083): LOW QUALITY PROTEIN: claudin-2 [K06087]
- CLDN14 (104627158): claudin-14 [K06087]
- CLDN23 (104617899): claudin-23 [K06087]
- CLDN10 (104627466): claudin-10 [K06087]
- CLDN34 (104628274): claudin-3 [K06087]
- CLDN20 (104619438): claudin-20 [K06087]
- CLDN1 (104615763): claudin-1 [K06087]
- 104624538: LOW QUALITY PROTEIN: claudin-19-like [K06087]
- JAM2 (104628567): junctional adhesion molecule B [K06735]
- JAM3 (104617504): junctional adhesion molecule C [K06785]
- CDH5 (104625708): cadherin-5 [K06533]
- PECAM1 (104615353): platelet endothelial cell adhesion molecule [K06471]
- XG (104618739): glycoprotein Xg [K06520]
- CD99 (104618740): CD99 antigen [K06520]
- SELP (104624026): LOW QUALITY PROTEIN: P-selectin [K06496]
- ITGA4 (104627276): integrin alpha-4 [K06483]
- ITGB1 (104619310): integrin beta-1 [K05719]
- VCAM1 (104619942): vascular cell adhesion protein 1 [K06527]
- MADCAM1 (104623840): mucosal addressin cell adhesion molecule 1 [K06779]
- 104621389: LOW QUALITY PROTEIN: nectin-1-like [K06081]
- CDH2 (104622651): cadherin-2 [K06736]
- 104617609: neural cell adhesion molecule 1-like [K06491]
- NCAM1 (104617794): neural cell adhesion molecule 1 [K06491]
- NTNG1 (104620351): netrin-G1 [K07522]
- LRRC4C (104627815): leucine-rich repeat-containing protein 4C [K07523]
- LRRC4 (104620337): leucine-rich repeat-containing protein 4 [K16351]
- 104617156: receptor-type tyrosine-protein phosphatase F-like [K05695; EC 3.1.3.48]
- SDC1 (104615425): syndecan-1 [K06257]
- SDC2 (104617147): syndecan-2 [K16336]
- SDC3 (104619956): syndecan-3 [K16337]
- SDC4 (104615504): syndecan-4 [K16338]
- ITGAV (104626445): integrin alpha-V [K06487]
- ITGB8 (104617823): integrin beta-8 [K06591]
- ITGA8 (104617523): integrin alpha-8 [K06584]
- 104621058: neuroligin-4, X-linked [K07378]
- NLGN3 (104622541): neuroligin-3 [K07378]
- NLGN1 (104616166): neuroligin-1 [K07378]
- PTPRS (104623476): receptor-type tyrosine-protein phosphatase S [K06778; EC 3.1.3.48]
- SLITRK1 (104613879): SLIT and NTRK-like protein 1 [K25832]
- SLITRK2 (104619756): LOW QUALITY PROTEIN: SLIT and NTRK-like protein 2 [K25833]
- SLITRK4 (104621931): SLIT and NTRK-like protein 4 [K25835]
- SLITRK5 (104620713): LOW QUALITY PROTEIN: SLIT and NTRK-like protein 5 [K25836]
- SLITRK6 (104623949): SLIT and NTRK-like protein 6 [K25837]
- PTPRD (104617439): receptor-type tyrosine-protein phosphatase delta [K06777; EC 3.1.3.48]
- CADM3 (104618516): cell adhesion molecule 3 [K06780]
- NRCAM (104626711): neuronal cell adhesion molecule isoform X1 [K06756]
- 104627111: contactin-1 [K06759]
- CNTN2 (104614962): contactin-2 [K06760]
- NFASC (104621352): neurofascin [K06757]
- MPZ (104623787): myelin protein P0 [K06770]
- 104619454: versican core protein-like [K06793]
- ITGA6 (104626097): integrin alpha-6 [K06485]
- 104626243: cadherin-4 [K06797]
- NEO1 (104624540): neogenin isoform X1 [K06766]

Name of this pathway: Cell adhesion molecules - Phaethon lepturus (White-tailed tropicbird)
KEGG pathway plet04514
Class: Environmental Information Processing > Signaling molecules and interaction

Cell adhesion molecules (CAMs) are (glyco)proteins expressed on the cell surface and play a critical role in a wide array of biologic processes that include hemostasis, the immune response, inflammation, embryogenesis, and development of neuronal tissue. There are four main groups: the integrin family, the immunoglobulin superfamily, selectins, and cadherins. Membrane proteins that mediate immune cell–cell interactions fall into different categories, namely those involved in antigen recognition, costimulation and cellular adhesion. Furthermore cell-cell adhesions are important for brain morphology and highly coordinated brain functions such as memory and learning. During early development of the nervous system, neurons elongate their axons towards their targets and establish and maintain synapses through formation of cell-cell adhesions. Cell-cell adhesions also underpin axon-axon contacts and link neurons with supporting schwann cells and oligodendrocytes.
